AGORA2 Brachyspira aalborgi PC3517II: Cholesterol metabolism
Organism: Brachyspira aalborgi PC3517II
3 reactions and 2 genes.

1. Dimethylallyltranstransferase (DMATT), EC 2.5.1.1
   Dimethylallyl diphosphate + Isopentenyl diphosphate → Geranyl diphosphate + Diphosphate  (cytosol)
   Genes: Brachyspira_aalborgi_PC3517II__.RAST.CDS.873 and unknown genes

2. Geranyltranstransferase (GRTT), EC 2.5.1.10
   Geranyl diphosphate + Isopentenyl diphosphate → Farnesyl diphosphate + Diphosphate  (cytosol)
   Genes: Brachyspira_aalborgi_PC3517II__.RAST.CDS.873 and unknown genes

3. Farnesyltranstransferase (Trans, Trans, Cis-Geranylgeranyl Diphosphate-Generating) (FT), EC 2.5.1.-
   Farnesyl diphosphate + Isopentenyl diphosphate → Diphosphate + trans,trans,cis-Geranylgeranyl diphosphate  (cytosol)
   Genes: Brachyspira_aalborgi_PC3517II__.RAST.CDS.1981